Fatty acid biosynthesis - Caldisphaera lagunensis
KEGG pathway clg00061
Organism: Caldisphaera lagunensis (Prokaryotes > Archaea > Thermoproteota > Caldisphaera)
Genes are placed on KEGG's reference pathway by orthology. The organism may not use every step.
Class: Metabolism > Lipid metabolism

Reactions:
Acetoacetyl-[acp] <=> (3R)-3-Hydroxybutanoyl-[acyl-carrier protein]. (3R)-3-Hydroxybutanoyl-[acyl-carrier protein] + NADP+ <=> Acetoacetyl-[acp] + NADPH + H+ (R04533, EC 1.1.1.100). Catalysed by 3-oxoacyl-[acyl-carrier protein] reductase: Calag_0988, Calag_1018, Calag_1030, Calag_1528.
3-Oxohexanoyl-[acp] <=> (3R)-3-Hydroxyhexanoyl-[acyl-carrier protein]. (3R)-3-Hydroxyhexanoyl-[acyl-carrier protein] + NADP+ <=> 3-Oxohexanoyl-[acp] + NADPH + H+ (R04953, EC 1.1.1.100). Catalysed by 3-oxoacyl-[acyl-carrier protein] reductase: Calag_0988, Calag_1018, Calag_1030, Calag_1528.
3-Oxooctanoyl-[acp] <=> (3R)-3-Hydroxyoctanoyl-[acyl-carrier protein]. (3R)-3-Hydroxyoctanoyl-[acyl-carrier protein] + NADP+ <=> 3-Oxooctanoyl-[acp] + NADPH + H+ (R04536, EC 1.1.1.100). Catalysed by 3-oxoacyl-[acyl-carrier protein] reductase: Calag_0988, Calag_1018, Calag_1030, Calag_1528.
3-Oxodecanoyl-[acp] <=> (3R)-3-Hydroxydecanoyl-[acyl-carrier protein]. (3R)-3-Hydroxydecanoyl-[acyl-carrier protein] + NADP+ <=> 3-Oxodecanoyl-[acp] + NADPH (R04534, EC 1.1.1.100). Catalysed by 3-oxoacyl-[acyl-carrier protein] reductase: Calag_0988, Calag_1018, Calag_1030, Calag_1528.
3-Oxododecanoyl-[acp] <=> (3R)-3-Hydroxydodecanoyl-[acyl-carrier protein]. (3R)-3-Hydroxydodecanoyl-[acyl-carrier protein] + NADP+ <=> 3-Oxododecanoyl-[acp] + NADPH + H+ (R04964, EC 1.1.1.100). Catalysed by 3-oxoacyl-[acyl-carrier protein] reductase: Calag_0988, Calag_1018, Calag_1030, Calag_1528.
3-Oxotetradecanoyl-[acp] <=> (3R)-3-Hydroxytetradecanoyl-[acyl-carrier protein]. (3R)-3-Hydroxytetradecanoyl-[acyl-carrier protein] + NADP+ <=> 3-Oxotetradecanoyl-[acp] + NADPH + H+ (R04566, EC 1.1.1.100). Catalysed by 3-oxoacyl-[acyl-carrier protein] reductase: Calag_0988, Calag_1018, Calag_1030, Calag_1528.
3-Oxohexadecanoyl-[acp] <=> (3R)-3-Hydroxypalmitoyl-[acyl-carrier protein]. (3R)-3-Hydroxypalmitoyl-[acyl-carrier protein] + NADP+ <=> 3-Oxohexadecanoyl-[acp] + NADPH + H+ (R04543, EC 1.1.1.100). Catalysed by 3-oxoacyl-[acyl-carrier protein] reductase: Calag_0988, Calag_1018, Calag_1030, Calag_1528.
Hexadecanoic acid => Palmitoyl-CoA. ATP + Hexadecanoic acid + CoA <=> AMP + Palmitoyl-CoA + Diphosphate (R01280, EC 6.2.1.3). Catalysed by long-chain-fatty-acid---CoA ligase: Calag_0126.
3-Oxoacyl-[acyl-carrier protein] <=> (3R)-3-Hydroxyacyl-[acyl-carrier protein]. (3R)-3-Hydroxyacyl-[acyl-carrier protein] + NADP+ <=> 3-Oxoacyl-[acyl-carrier protein] + NADPH + H+ (R02767, EC 1.1.1.100). Catalysed by 3-oxoacyl-[acyl-carrier protein] reductase: Calag_0988, Calag_1018, Calag_1030, Calag_1528.
3-Oxostearoyl-[acp] <=> (3R)-3-Hydroxyoctadecanoyl-[acyl-carrier protein]. 3-Oxostearoyl-[acp] + NADPH + H+ <=> (3R)-3-Hydroxyoctadecanoyl-[acyl-carrier protein] + NADP+ (R07763, EC 1.1.1.100). Catalysed by 3-oxoacyl-[acyl-carrier protein] reductase: Calag_0988, Calag_1018, Calag_1030, Calag_1528.
Long-chain fatty acid => Long-chain acyl-CoA. ATP + Long-chain fatty acid + CoA <=> AMP + Diphosphate + Long-chain acyl-CoA (R00390, EC 6.2.1.3). Catalysed by long-chain-fatty-acid---CoA ligase: Calag_0126.

Modules complete in this genome:
beta-Oxidation, acyl-CoA synthesis (M00086)
